# Cushing syndrome - Chionomys nivalis (European snow vole)
KEGG pathway cnl04934
Organism: Chionomys nivalis (European snow vole) (Eukaryotes > Animals > Mammals > Rodents)
Genes are placed on KEGG's reference pathway by orthology. The organism may not use every step.
Only part of this genome's gene assignments is listed here.
Class: Human Diseases > Endocrine and metabolic disease

## Interactions and regulation (reference wiring, genes placed by orthology)
  Key: -> activation, -| inhibition, => induced expression, =| repressed expression, --- binding, -+- dissociation, ..> indirect effect, -/- lost interaction, ... state change.
  Crh -> Crhr1/Crhr2
  Crhr1/Crhr2 -> 130881613 [GNAS]
  130881613 [GNAS] -> Adcy1 group (Adcy1, Adcy2, Adcy3, Adcy4, Adcy5, Adcy6, Adcy7, Adcy8, Adcy9)
  Adcy1 group -> 3',5'-Cyclic AMP
  3',5'-Cyclic AMP -> Prkaca/Prkacb
  Prkaca/Prkacb -> Cacna1c group (Cacna1c, Cacna1d, Cacna1f, Cacna1s)
  Prkaca/Prkacb -> Rap1b; Creb1 group (Creb1, Atf2, Atf4, Creb3l2, Creb3l1, Creb3, Creb3l4, Creb5, Atf6b, 130876082 [CREB3], 130876108 [CREB3]) (phosphorylation)
  Rap1b -> Braf
  Braf -> Map2k1 (phosphorylation)
  Map2k1 -> Mapk1/Mapk3 (phosphorylation)
  Mapk1/Mapk3 -> Nr4a1 (phosphorylation)
  Nr4a1 => Pomc
  Creb1 group => Pomc
  the complex of Men1 + Ash2l group (Ash2l, Wdr5, Wdr5b, Kmt2a, 130871758 [WDR5]) => Cdkn2c; 130883717 [CDKN2B]; Cdkn1b
  130883717 [CDKN2B] -| the complex of Ccnd1 + Cdk4/Cdk6
  the complex of Ccnd1 + Cdk4/Cdk6 phosphorylates Rb1
  Rb1 -/- E2f1/E2f2/E2f3
  Cdkn2c -| the complex of Ccnd1 + Cdk4/Cdk6
  Cdkn1b -| the complex of Cdk2 + Ccne1/Ccne2/130876466 [CCNE]
  the complex of Cdk2 + Ccne1/Ccne2/130876466 [CCNE] phosphorylates Rb1
  Calcium cation -> Camk2b group (Camk2b, Camk2g, Camk2a, Camk2d)
  Camk2b group -> Rap1b
  Gnai1/Gnai2/Gnai3 -| Adcy1 group
  2,3,7,8-Tetrachlorodibenzodioxin --- the complex of Ahr + Aipl1/Aip
  the complex of Ahr + Arnt => Cdkn1b
  Cdkn1a -| the complex of Cdk2 + Ccne1/Ccne2/130876466 [CCNE]
  Usp8 -> Egfr
  Egfr -> Mapk1/Mapk3 (indirect effect)
  Pomc -> Mc2r
  Agt -> Agtr1/130885854 [AGTR1]
  Agtr1/130885854 [AGTR1] -> 130879335 [GNAQ]
  130879335 [GNAQ] -> Plcb3 group (Plcb3, Plcb4, Plcb1, Plcb2)
  Plcb3 group -> D-myo-Inositol 1,4,5-trisphosphate
  D-myo-Inositol 1,4,5-trisphosphate -> Itpr1/Itpr2
  Mc2r -> 130881613 [GNAS]
  Prkaca/Prkacb -| Kcnk2
  Prkaca/Prkacb -> Nr5a1; Nr4a1; Sp1; Creb1 group
  Nr5a1 => 130888950 [CYP11B1]; Star; Nceh1
  Creb1 group => Star; 130888950 [CYP11B1]; Nceh1
  Sp1 => 130888950 [CYP11B1]; Star; Nceh1
  Nr4a1 => 130888950 [CYP11B1]; Star; Nceh1
  Calcium cation -| Kcnk2
  Wnt2 group (Wnt2, Wnt2b, Wnt4, Wnt5a, Wnt5b, Wnt6, Wnt7b, Wnt7a, Wnt10a, Wnt10b, Wnt11, Wnt16, Wnt1) -> Fzd1 group (Fzd1, Fzd7, Fzd2, Fzd3, Fzd4, Fzd8, Fzd5, Fzd6, Fzd9, Fzd10)
  Fzd1 group -> Dvl3/Dvl2/Dvl1
  Dvl3/Dvl2/Dvl1 -| Gsk3b
  Gsk3b -| the complex of Apc2/Apc + Axin1/Axin2 + Ctnnb1 (phosphorylation)
  the complex of Apc2/Apc + Axin1/Axin2 + Ctnnb1 -> Tcf7/Tcf7l2/Lef1

## Genes
  130889665: 3beta-hydroxy-Delta5-steroid dehydrogenase / steroid Delta-isomerase [K00070; EC 1.1.1.145, 5.3.3.1]
  Wnt2 (130877560): wingless-type MMTV integration site family, member 2 [K00182]
  Wnt2b (130889419): wingless-type MMTV integration site family, member 2 [K00182]
  Wnt4 (130884444): wingless-type MMTV integration site family, member 4 [K00408]
  Wnt5a (130874800): wingless-type MMTV integration site family, member 5 [K00444]
  Wnt5b (130881966): wingless-type MMTV integration site family, member 5 [K00444]
  Wnt6 (130865020): wingless-type MMTV integration site family, member 6 [K00445]
  130888950: steroid 11beta-monooxygenase [K00497; EC 1.14.15.4]
  130873384: cholesterol monooxygenase (side-chain-cleaving) [K00498; EC 1.14.15.6]
  130862220: steroid 21-monooxygenase [K00513; EC 1.14.14.16]
  Wnt7b (130888678): wingless-type MMTV integration site family, member 7 [K00572]
  Wnt7a (130889282): wingless-type MMTV integration site family, member 7 [K00572]
  Wnt10a (130870135): wingless-type MMTV integration site family, member 10 [K01357]
  Wnt10b (130888752): wingless-type MMTV integration site family, member 10 [K01357]
  Wnt11 (130865277): wingless-type MMTV integration site family, member 11 [K01384]
  Wnt16 (130886259): wingless-type MMTV integration site family, member 16 [K01558]
  Fh (130874492): fumarate hydratase, class II [K01679; EC 4.2.1.2]
  Apc2 (130875662): adenomatosis polyposis coli protein [K02085]
  Apc (130886816): adenomatosis polyposis coli protein [K02085]
  Cdk4 (130866236): cyclin-dependent kinase 4 [K02089; EC 2.7.11.22]
  Cdk6 (130875576): cyclin-dependent kinase 6 [K02091; EC 2.7.11.22]
  Ctnnb1 (130873966): catenin beta 1 [K02105]
  Axin1 (130878159): axin 1 [K02157]
  Cdk2 (130866345): cyclin-dependent kinase 2 [K02206; EC 2.7.11.22]
  Fzd2 (130878725): frizzled 2 [K02235]
  Fzd3 (130884651): frizzled 3 [K02329]
  Dvl3 (130871484): segment polarity protein dishevelled [K02353]
  Dvl2 (130876988): segment polarity protein dishevelled [K02353]
  Dvl1 (130883348): segment polarity protein dishevelled [K02353]
  Fzd4 (130865300): frizzled 4 [K02354]
  Fzd8 (130863771): frizzled 5/8 [K02375]
  Fzd5 (130870092): frizzled 5/8 [K02375]
  Fzd6 (130889110): frizzled 6 [K02376]
  Fzd1 (130867061): frizzled 1/7 [K02432]
  Fzd7 (130867076): frizzled 1/7 [K02432]
  Tcf7 (130877513): transcription factor 7 [K02620]
  Fzd9 (130871554): frizzled 9/10 [K02842]
  Fzd10 (130871682): frizzled 9/10 [K02842]
  Gsk3b (130871057): glycogen synthase kinase 3 beta [K03083; EC 2.7.11.26]
  Wnt1 (130889117): wingless-type MMTV integration site family, member 1 [K03209]
  Agtr1 (130865968): angiotensin II receptor type 1 [K04166]
  130885854: angiotensin II receptor type 1 [K04166]
  Mc2r (130886713): melanocortin 2 receptor [K04200]
  Prkaca (130863702): protein kinase A [K04345; EC 2.7.11.11]
  Prkacb (130889394): protein kinase A [K04345; EC 2.7.11.11]
  Egfr (130875410): epidermal growth factor receptor [K04361; EC 2.7.10.1]
  Braf (130870539): B-Raf proto-oncogene serine/threonine-protein kinase [K04365; EC 2.7.11.1]
  Map2k1 (130872680): mitogen-activated protein kinase kinase 1 [K04368; EC 2.7.12.2]
  Mapk1 (130870805): mitogen-activated protein kinase 1/3 [K04371; EC 2.7.11.24]
  Mapk3 (130879475): mitogen-activated protein kinase 1/3 [K04371; EC 2.7.11.24]
  Atf4 (130888772): cyclic AMP-dependent transcription factor ATF-4 [K04374]
  Axin2 (130877142): axin 2 [K04385]
  Atf2 (130864646): cyclic AMP-dependent transcription factor ATF-2 [K04450]
  Nr4a1 (130888971): nuclear receptor subfamily 4 group A member 1 [K04465]
  Tcf7l2 (130879157): transcription factor 7-like 2 [K04491]
  Lef1 (130889496): lymphoid enhancer-binding factor 1 [K04492]
  Ccnd1 (130880652): G1/S-specific cyclin-D1 [K04503]
  Camk2b (130875433): calcium/calmodulin-dependent protein kinase (CaM kinase) II [K04515; EC 2.7.11.17]
  Camk2g (130884638): calcium/calmodulin-dependent protein kinase (CaM kinase) II [K04515; EC 2.7.11.17]
  Camk2a (130886462): calcium/calmodulin-dependent protein kinase (CaM kinase) II [K04515; EC 2.7.11.17]
  Camk2d (130889692): calcium/calmodulin-dependent protein kinase (CaM kinase) II [K04515; EC 2.7.11.17]
  Crhr1 (130876994): corticotropin releasing hormone receptor 1 [K04578]
  Crhr2 (130888605): corticotropin releasing hormone receptor 2 [K04579]
  Gnai1 (130866963): guanine nucleotide-binding protein G(i) subunit alpha [K04630]
  Gnai2 (130872781): guanine nucleotide-binding protein G(i) subunit alpha [K04630]
  Gnai3 (130890223): guanine nucleotide-binding protein G(i) subunit alpha [K04630]
  130881613: guanine nucleotide-binding protein G(s) subunit alpha [K04632]
  130879335: guanine nucleotide-binding protein G(q) subunit alpha [K04634]
  Sp1 (130888676): transcription factor Sp1 [K04684]
  130883717: cyclin-dependent kinase inhibitor 2B [K04685]
  Cacna1c (130876870): voltage-dependent calcium channel L type alpha-1C [K04850]
  Cacna1d (130875164): voltage-dependent calcium channel L type alpha-1D [K04851]
  Cacna1f (130868045): voltage-dependent calcium channel L type alpha-1F [K04853]
  Cacna1g (130877261): voltage-dependent calcium channel T type alpha-1G [K04854]
  Cacna1h (130878592): voltage-dependent calcium channel T type alpha-1H [K04855]
  Cacna1i (130888473): voltage-dependent calcium channel T type alpha-1I [K04856]
  Cacna1s (130874212): voltage-dependent calcium channel L type alpha-1S [K04857]
  Kcna4 (130881373): potassium voltage-gated channel Shaker-related subfamily A member 4 [K04877]
  Kcnk2 (130874958): potassium channel subfamily K member 2 [K04913]
  Kcnk3 (130883855): potassium channel subfamily K member 3 [K04914]
  Itpr1 (130869356): inositol 1,4,5-triphosphate receptor type 1 [K04958]
  Itpr2 (130888731): inositol 1,4,5-triphosphate receptor type 2 [K04959]
  Pomc (130883495): proopiomelanocortin [K05228]
  Crh (130888144): corticotropin-releasing hormone [K05256]
  Plcb3 (130879697): phosphatidylinositol phospholipase C, beta [K05858; EC 3.1.4.11]
  Plcb4 (130881153): phosphatidylinositol phospholipase C, beta [K05858; EC 3.1.4.11]
  Plcb1 (130881178): phosphatidylinositol phospholipase C, beta [K05858; EC 3.1.4.11]
  Plcb2 (130881701): phosphatidylinositol phospholipase C, beta [K05858; EC 3.1.4.11]
  Creb1 (130864321): cyclic AMP-responsive element-binding protein 1 [K05870]
  Rb1 (130884647): retinoblastoma-associated protein [K06618]
  E2f3 (130886126): transcription factor E2F3 [K06620]
  Cdkn2c (130883299): cyclin-dependent kinase inhibitor 2C [K06622]
  Cdkn1b (130885751): cyclin-dependent kinase inhibitor 1B [K06624]
  Cdkn1a (130861908): cyclin-dependent kinase inhibitor 1A [K06625]
  Ccne1 (130869709): G1/S-specific cyclin-E1 [K06626]
  130876466: G1/S-specific cyclin-E1 [K06626]
  Ccne2 (130887759): G1/S-specific cyclin-E1 [K06626]
  Rap1b (130866578): Ras-related protein Rap-1B [K07836]
  Adcy1 (130875491): adenylate cyclase 1 [K08041; EC 4.6.1.1]
  Adcy2 (130887307): adenylate cyclase 2 [K08042; EC 4.6.1.1]
  Adcy3 (130873203): adenylate cyclase 3 [K08043; EC 4.6.1.1]
  Adcy4 (130885219): adenylate cyclase 4 [K08044; EC 4.6.1.1]
  Adcy5 (130871078): adenylate cyclase 5 [K08045; EC 4.6.1.1]
  Adcy6 (130888520): adenylate cyclase 6 [K08046; EC 4.6.1.1]
  Adcy7 (130863342): adenylate cyclase 7 [K08047; EC 4.6.1.1]
  Adcy8 (130888580): adenylate cyclase 8 [K08048; EC 4.6.1.1]
  Adcy9 (130876878): adenylate cyclase 9 [K08049; EC 4.6.1.1]
  Nr5a1 (130864593): steroidogenic factor 1 [K08560]
  Creb5 (130879277): cyclic AMP-responsive element-binding protein 5 [K09047]
  130876082: cyclic AMP-responsive element-binding protein 3 [K09048]
  130876108: cyclic AMP-responsive element-binding protein 3 [K09048]
  Creb3l2 (130879071): cyclic AMP-responsive element-binding protein 3 [K09048]
  Creb3l1 (130881356): cyclic AMP-responsive element-binding protein 3 [K09048]
  Creb3 (130888190): cyclic AMP-responsive element-binding protein 3 [K09048]
  Creb3l4 (130889670): cyclic AMP-responsive element-binding protein 3 [K09048]
  Atf6b (130862206): cyclic AMP-dependent transcription factor ATF-6 beta [K09049]
  Ahr (130882957): aryl hydrocarbon receptor [K09093]
  Arnt (130890173): aryl hydrocarbon receptor nuclear translocator [K09097]
  Kmt2a (130873840): [histone H3]-lysine4 N-trimethyltransferase MLL1 [K09186; EC 2.1.1.354]
  E2f2 (130883296): transcription factor E2F2 [K09389]
  Agt (130863902): angiotensinogen [K09821]
  Usp8 (130881128): ubiquitin carboxyl-terminal hydrolase 8 [K11839; EC 3.4.19.12]
  Pde11a (130864476): dual 3',5'-cyclic-AMP and -GMP phosphodiesterase 11 [K13298; EC 3.1.4.17, 3.1.4.35]
  Scarb1 (130871253): scavenger receptor class B, member 1 [K13885]
  Nceh1 (130866038): neutral cholesterol ester hydrolase 1 [K14349; EC 3.1.1.-]
  Wdr5 (130864831): COMPASS component SWD3 [K14963]
  Wdr5b (130871488): COMPASS component SWD3 [K14963]
  130871758: COMPASS component SWD3 [K14963]
  Ash2l (130862558): Set1/Ash2 histone methyltransferase complex subunit ASH2 [K14964]
  Men1 (130880073): menin [K14970]
  Orai1 (130872086): calcium release-activated calcium channel protein 1 [K16056]
  Star (130862560): steroidogenic acute regulatory protein, mitochondrial [K16931]
  E2f1 (130881476): transcription factor E2F1 [K17454]
  Aipl1 (130878433): AH receptor-interacting protein [K17767]
  Aip (130879043): AH receptor-interacting protein [K17767]
  Pde8a (130865094): high affinity cAMP-specific and IBMX-insensitive 3',5'-cyclic phosphodiesterase 8 [K18437; EC 3.1.4.53]
  Pde8b (130887475): high affinity cAMP-specific and IBMX-insensitive 3',5'-cyclic phosphodiesterase 8 [K18437; EC 3.1.4.53]
  Armc5 (130880314): armadillo repeat-containing protein 5 [K22499]
